RNA biosynthesis > RNA polymerase II-dependent transcription > transcription co-activation > SAGA complex > SPT recruitment module > assembly platform component TRA1
Glycine max, MapMan bin assignment (PLAZA 5.0)

Identifier: 15.3.4.3.3.1
Parent bin: RNA biosynthesis > RNA polymerase II-dependent transcription > transcription co-activation > SAGA complex > SPT recruitment module

Genes assigned to this bin (2):
- LOC100800422 (transformation/transcription domain-associated protein)
- LOC100819389 (transformation/transcription domain-associated protein)
